LPS lipid A biosynthesis in Nocardia flavorosea

Class: Bacterial outer membrane biogenesis. Proteins placed by automatic annotation (unreviewed entries).

Member: UDP-N-acetylglucosamine diphosphorylase (EC 2.7.7.23); glucosamine-1-phosphate N-acetyltransferase (EC 2.3.1.157). Genes: glmU (HGA15_05765, A0A846Y7X9)
  N-acetyl-alpha-D-glucosamine 1-phosphate + UTP + H(+) = UDP-N-acetyl-alpha-D-glucosamine + diphosphate [RHEA:13509]
  alpha-D-glucosamine 1-phosphate + acetyl-CoA = N-acetyl-alpha-D-glucosamine 1-phosphate + CoA + H(+) [RHEA:13725]
